Chlorocyclohexane and chlorobenzene degradation - Dactylosporangium sp. AC04546
KEGG pathway dact00361
Organism: Dactylosporangium sp. AC04546 (Prokaryotes > Bacteria > Actinomycetota > Dactylosporangium)
Genes are placed on KEGG's reference pathway by orthology. The organism may not use every step.
Only part of this genome's gene assignments is listed here.
Class: Metabolism > Xenobiotics biodegradation and metabolism

## Reactions
  2,5-Dichloro-carboxymethylenebut-2-en-4-olide => 2,5-Dichloro-4-oxohex-2-enedioate. 2,5-Dichloro-carboxymethylenebut-2-en-4-olide + H2O <=> 2,5-Dichloro-4-oxohex-2-enedioate (R06835, EC 3.1.1.45). Catalysed by carboxymethylenebutenolidase: KZZ52_39685.
  cis-2-Chloro-4-carboxymethylenebut-2-en-1,4-olide => 2-Chloromaleylacetate. cis-2-Chloro-4-carboxymethylenebut-2-en-1,4-olide + H2O <=> 2-Chloromaleylacetate (R05511, EC 3.1.1.45). Catalysed by carboxymethylenebutenolidase: KZZ52_39685.
  trans-4-Carboxymethylenebut-2-en-4-olide => 2-Maleylacetate. trans-4-Carboxymethylenebut-2-en-4-olide + H2O <=> 2-Maleylacetate (R06838, EC 3.1.1.45). Catalysed by carboxymethylenebutenolidase: KZZ52_39685.
  cis-4-Carboxymethylenebut-2-en-4-olide => 2-Maleylacetate. cis-4-Carboxymethylenebut-2-en-4-olide + H2O <=> 2-Maleylacetate (R03893, EC 3.1.1.45). Catalysed by carboxymethylenebutenolidase: KZZ52_39685.
  Protoanemonin => cis-Acetylacrylate. Protoanemonin + H2O <=> cis-Acetylacrylate (R05510, EC 3.1.1.45). Catalysed by carboxymethylenebutenolidase: KZZ52_39685.
  2,3,5-Trichlorodienelactone => 2,3,5-Trichloromaleylacetate. 2,3,5-Trichlorodienelactone + H2O <=> 2,3,5-Trichloromaleylacetate (R09136, EC 3.1.1.45). Catalysed by carboxymethylenebutenolidase: KZZ52_39685.
